MapMan bin: Cell division > DNA replication > telomere replication > telomerase ribonucleoprotein complex
Species: Spirodela polyrhiza
Database: MapMan bin assignment (MapMan store resource 545)
Identifier: 13.1.5.1
Parent bin: Cell division > DNA replication > telomere replication
Child terms with annotated genes: Cell division > DNA replication > telomere replication > telomerase ribonucleoprotein complex > reverse transcriptase protein component TERT (1); Cell division > DNA replication > telomere replication > telomerase ribonucleoprotein complex > associated component POT (1); Cell division > DNA replication > telomere replication > telomerase ribonucleoprotein complex > associated TERT:POT-interacting component ARM (1)

Cell division > DNA replication > telomere replication > telomerase ribonucleoprotein complex > reverse transcriptase protein component TERT (1):
- spipo23g0041500

Cell division > DNA replication > telomere replication > telomerase ribonucleoprotein complex > associated component POT (1):
- spipo30g0008500

Cell division > DNA replication > telomere replication > telomerase ribonucleoprotein complex > associated TERT:POT-interacting component ARM (1):
- spipo4g0015300
